phytate degradation I

Organism: Marchantia polymorpha
Source: MpolymorphaCyc enzyme list, placed on PMN pathways by enzyme name (computationally predicted pathway/genome database)

Identifier: PWY-4702
Pathway class: Phytate Degradation
Evidence in the reference record: experimental
References: PMID 10879469, 12405789

Summary (from the reference record of this pathway):
General Information: Phytate (phytic acid) is the most abundant myo-inositol phosphate (hexakisphosphate) in plant cells. Phytate serves as a storage form of myo-inositol, phosphate and mineral nutrients for utilization during seed germination and seedling growth. It is deposited within single-membrane storage organelles referred to as protein bodies and is usually present as mixed complexes with minerals (K+, Mg2+, Ca2+, Fe2+, Zn2+) known as phytin [PMID 11590064, 8744268]. Up to 80% of the total seed phosphorus is stored in phytin [PMID 15700415]. Although phytate is found in large quantities in seeds, it is also present in other plant tissues and organs such as pollen, roots, tuber and turions (for review see [PMID 14568069]). The potential of phytate to form very stable complexes with mineral and proteins confers upon this molecule its notorious antinutritional properties. Humans and monogastric animals lack the hydrolytic phytases in their digestive tract. Therefore, the high concentrations of phytate in food grains and its ability to chelate mineral cations compromise mineral absorption. Undigested phytate in animal waste also contributes to eutrophication and environmental phosphorus pollution [PMID 11590064, 11906835]. The degradation of phytate is achieved by a group of enzymes called phytases which have been mostly studied in microorganisms and plants. Phytases belong to a special class of phosphomonoesterases and are capable of initiating the stepwise release of phosphate from phytate. Phytases are used to reduce the level of phosphate pollution in areas of intensive animal production. Addition of adequate amounts of microbial phytases in animal feed improves the utilization of phosphate from phytate, allowing for a reduction in inorganic phosphate supplementation in the diets for simple-stomached animals. As a result, the fecal phosphate excretion of these animals may be reduced by up to 50%. Finally, phytases can improve the nutritional value of plant-based foods (especially grains) by increasing the availability of the minerals chelated in phytin. This Pathway in Plants: The degradation of phytate into myo-inositol phosphate intermediates and, finally, myo-inositol, is performed by phytases which catalyze the removal of all the phosphate residues of the phytate molecule in a sequential order. Each myo-inositol intermediate is released from the enzyme and may become a substrate for further hydrolysis [PMID 12405789]. To date two main types of phytases have been described: 3-phytases (myo-inositol hexakisphosphate 3-phosphorylase, EC 3.1.3.8) and 4-phytases (myo-inositol hexakisphosphate 6-phosphorylase, EC 3.1.3.26), which lead to the production of Ins(1,2,4,5,6)P5 and Ins(1,2,3,5,6)P5, respectively, from phytate. The main phytate degradation route elucidated in legumes, cereals, Saccharomyces cerevisiae and Pseudomonas, then, goes from the conversion of either of these two compounds to Ins(1,2,5,6)P4, Ins(1,2,6)P3 and Ins(1,2)P2 [PMID 12405789]. A minor route proceeds through the dephosphorylation of Ins(1,2,3,5,6)P5 to Ins(1,2,3,6)P4. This minor branch results from lesser activities from the same enzymes involved in the catalysis of the reaction of the main branch, rather than that of the activity of a different set of enzymes [PMID 12405789, 10879469]. Note on Inositol Phosphates: Inositol phosphates containing the (1,2,3)-trisphosphate cluster are iron-binding antioxidants [PMID 9034232], and Ins(1,2,3,6)P4 has a structure that is moderately effective in opening calcium channels [PMID 9160166, 8141257]. In addition, Ins(1,2,6)P3 has anti-inflammatory and antisecretory properties.

Steps:
1. phytate + H2O => D-myo-inositol (1,2,3,5,6) pentakisphosphate + phosphate (EC 3.1.3.26; RXN-7241)
   enzyme: myo-inositol-hexakisphosphate 4-phosphohydrolase, encoded by Mapoly0061s0137
2. D-myo-inositol (1,2,3,5,6) pentakisphosphate + H2O => D-myo-inositol (1,2,3,6) tetrakisphosphate + phosphate (RXN-7247)
   no enzyme is linked to this step in the database
3. D-myo-inositol (1,2,3,6) tetrakisphosphate + H2O => D-myo-inositol (1,2,3) trisphosphate + phosphate (RXN-7248)
   no enzyme is linked to this step in the database
4. D-myo-inositol (1,2,3) trisphosphate + H2O => D-myo-inositol (1,2) bisphosphate + phosphate (EC 3.1.3.62; RXN-7250)
   no enzyme is linked to this step in the database
5. D-myo-inositol (1,2,3,6) tetrakisphosphate + H2O => D-myo-inositol (1,2,6) trisphosphate + phosphate (RXN-7249)
   no enzyme is linked to this step in the database
   follows step 2
6. phytate + H2O => D-myo-inositol (1,2,4,5,6)-pentakisphosphate + phosphate (EC 3.1.3.8; RXN0-1001)
   enzyme: 3-phytase, encoded by Mapoly0029s0098
7. D-myo-inositol (1,2,4,5,6)-pentakisphosphate + H2O => D-myo-inositol (1,2,5,6) tetrakisphosphate + phosphate (RXN-7243)
   no enzyme is linked to this step in the database
8. D-myo-inositol (1,2,3,5,6) pentakisphosphate + H2O => D-myo-inositol (1,2,5,6) tetrakisphosphate + phosphate (RXN-7242)
   no enzyme is linked to this step in the database
   follows step 1
9. D-myo-inositol (1,2,5,6) tetrakisphosphate + H2O => D-myo-inositol (1,2,6) trisphosphate + phosphate (RXN-7244)
   no enzyme is linked to this step in the database
   follows step 7
10. D-myo-inositol (1,2,6) trisphosphate + H2O => D-myo-inositol (1,2) bisphosphate + phosphate (RXN-7245)
   no enzyme is linked to this step in the database
   follows step 5
11. D-myo-inositol (1,2) bisphosphate + H2O => 1D-myo-inositol 1-monophosphate + phosphate (EC 3.1.3; RXN-7251)
   no enzyme is linked to this step in the database
   follows step 4
12. H2O + 1D-myo-inositol 1-monophosphate => myo-inositol + phosphate (EC 3.1.3.25; RXN0-5408)
   no enzyme is linked to this step in the database
13. D-myo-inositol (1,2) bisphosphate + H2O => 1D-myo-inositol 2-monophosphate + phosphate (EC 3.1.3.62; RXN-7246)
   no enzyme is linked to this step in the database
   follows step 4, 10
14. 1D-myo-inositol 2-monophosphate + H2O => myo-inositol + phosphate (EC 3.1.3.25; RXN-7253)
   no enzyme is linked to this step in the database

Genes (2): Mapoly0061s0137, Mapoly0029s0098
